Pyrimidine degradation in Jonesia denitrificans DSM 20603

Genome GCF_000024065.1 (Actinomycetota); 5 of 7 orthologous groups present.

- SsuD, Pyrimidine monooxygenase RutA (COG2141; EC 1.14.99.46): JDEN_RS00640 (WP_012805907.1, 775 aa), JDEN_RS01055 (WP_015770511.1, 333 aa), JDEN_RS01965 (WP_015770692.1, 306 aa), JDEN_RS03140 (WP_015770917.1, 332 aa), JDEN_RS03900 (WP_015771068.1, 355 aa), JDEN_RS04760 (WP_015771234.1, 372 aa), JDEN_RS06440 (WP_015771561.1, 376 aa), JDEN_RS12400 (WP_226926624.1, 326 aa)
  (1) uracil + FMNH2 + NADH + O2 = (Z)-3-ureidoacrylate + FMN + NAD(+) + H2O + H(+). (2) thymine + FMNH2 + NADH + O2 = (Z)-2-methylureidoacrylate + FMN + NAD(+) + H2O + H(+)
- PncA, Ureidoacrylate amidohydrolase (COG1335; EC 3.5.1.110): JDEN_RS09870 (WP_015772226.1, 194 aa)
  (1) (Z)-3-ureidoacrylate + H2O + H(+) = (Z)-3-aminoacrylate + NH4(+) + CO2. (2) (Z)-2-methylureidoacrylate + H2O + H(+) = (Z)-2-methylaminoacrylate + NH4(+) + CO2
- RidA, Enamine deaminase RidA (COG0251; EC 3.5.99.10): JDEN_RS02165 (WP_015770728.1, 155 aa)
  (1) 2-iminobutanoate + H2O = 2-oxobutanoate + NH4(+). (2) 2-iminopropanoate + H2O = pyruvate + NH4(+)
- YdfG, 3-hydroxy acid dehydrogenase (COG4221; 1.1.1.298;EC 1.1.1.381): JDEN_RS01050 (WP_015770510.1, 262 aa)
  3-hydroxypropanoate + NADP(+) = 3-oxopropanoate + NADPH + H(+); L-allo-threonine + NADP(+) = aminoacetone + CO2 + NADPH
- UraA, Xanthine/uracil permease (COG2233): JDEN_RS01980 (WP_015770695.1, 469 aa)
Not found in this genome: NfnB (COG0778), RutF (COG1853)
